# KEGG_ARSENITE-TRANSPORTING_ATPASE

Organism: Populus trichocarpa
Source: PlantGSEA

arsenite-transporting ATPase

Genes (2):
Potri.014G078100, Potri.002G152500
